L-histidine degradation into L-glutamate in Thermoactinomyces mirandus

Class: Amino-acid degradation. Proteins placed by automatic annotation (unreviewed entries).

Sub-pathway: N-formimidoyl-L-glutamate from L-histidine
Step 1 of 3: histidine ammonia-lyase (EC 4.3.1.3). Genes: hutH (H2C83_09155, A0A7W1XSR8)
  L-histidine = trans-urocanate + NH4(+) [RHEA:21232]
Step 2 of 3: urocanate hydratase (EC 4.2.1.49). Genes: H2C83_09175 (A0A7W2ASH6)
  4-imidazolone-5-propanoate = trans-urocanate + H2O [RHEA:13101]
Step 3 of 3: imidazolonepropionase (EC 3.5.2.7). Genes: hutI (H2C83_09180, A0A7W2ARK9)
  4-imidazolone-5-propanoate + H2O = N-formimidoyl-L-glutamate [RHEA:23660]

Not placed at a step:
Other members. Genes: ftcD (H2C83_09165, A0A7W2AR03)
